Benzoate degradation - Dechloromonas aromatica
KEGG pathway dar00362
Organism: Dechloromonas aromatica (Prokaryotes > Bacteria > Betaproteobacteria > Dechloromonas)
The steps and any description are KEGG's general ones. This genome's genes are matched to them by orthology.
Class: Metabolism > Xenobiotics biodegradation and metabolism

Catechol meta-cleavage, catechol => acetyl-CoA / 4-methylcatechol => propanoyl-CoA (module M00569, complete in this genome):
1) Catechol => 2-Hydroxymuconate semialdehyde. Catechol + Oxygen <=> 2-Hydroxymuconate semialdehyde (R00816, EC 1.13.11.2). Catalysed by catechol 2,3-dioxygenase: Daro_2776, Daro_3789, Daro_3805.
2) 2-Hydroxymuconate semialdehyde => 2-Hydroxymuconate. 2-Hydroxymuconate semialdehyde + NAD+ + H2O <=> 2-Hydroxymuconate + NADH + H+ (R02762, EC 1.2.1.85). Catalysed by aminomuconate-semialdehyde/2-hydroxymuconate-6-semialdehyde dehydrogenase: Daro_2775, Daro_3787, Daro_3806.
3) 2-Hydroxymuconate <=> gamma-Oxalocrotonate (R03966, EC 5.3.2.6). Catalysed by 4-oxalocrotonate tautomerase: Daro_0360, Daro_3780.
4) gamma-Oxalocrotonate => 2-Hydroxy-2,4-pentadienoate. gamma-Oxalocrotonate <=> 2-Hydroxy-2,4-pentadienoate + CO2 (R02602, EC 4.1.1.77). Catalysed by 2-oxo-3-hexenedioate decarboxylase: Daro_2773, Daro_3781.
* Alternative to steps 2-4: 2-Hydroxymuconate semialdehyde => 2-Hydroxy-2,4-pentadienoate. 2-Hydroxy-2,4-pentadienoate + Formate <=> 2-Hydroxymuconate semialdehyde + H2O (R02604, EC 3.7.1.9). Catalysed by 2-hydroxymuconate-semialdehyde hydrolase: Daro_1331, Daro_3786.
5) 2-Hydroxy-2,4-pentadienoate => 4-Hydroxy-2-oxopentanoate. 2-Hydroxy-2,4-pentadienoate + H2O <=> 4-Hydroxy-2-oxopentanoate (R02601, EC 4.2.1.80). Catalysed by 2-keto-4-pentenoate hydratase: Daro_0905, Daro_1354, Daro_3242; 2-oxopent-4-enoate/cis-2-oxohex-4-enoate hydratase: Daro_2774, Daro_3785.
6) 4-Hydroxy-2-oxopentanoate => Pyruvate + Acetaldehyde. Acetaldehyde + Pyruvate <=> 4-Hydroxy-2-oxopentanoate (R00750, EC 4.1.3.39). Catalysed by 4-hydroxy 2-oxovalerate aldolase: Daro_3238; 4-hydroxy-2-oxovalerate/4-hydroxy-2-oxohexanoate aldolase: Daro_0907, Daro_1356, Daro_3782, Daro_3808.
7) Acetaldehyde <=> Acetyl-CoA. Acetaldehyde + CoA + NAD+ <=> Acetyl-CoA + NADH + H+ (R00228, EC 1.2.1.10). Catalysed by acetaldehyde dehydrogenase: Daro_3239; acetaldehyde/propanal dehydrogenase: Daro_0906, Daro_1355, Daro_3783, Daro_3807.
8) New starting compound: 4-Methylcatechol => 2-Hydroxy-5-methyl-cis,cis-muconic semialdehyde. 4-Methylcatechol + Oxygen <=> 2-Hydroxy-5-methyl-cis,cis-muconic semialdehyde (R05295, EC 1.13.11.2). Catalysed by catechol 2,3-dioxygenase: Daro_2776, Daro_3789, Daro_3805.
9) 2-Hydroxy-5-methyl-cis,cis-muconic semialdehyde => 2-Hydroxy-5-methyl-cis,cis-muconate. 2-Hydroxy-5-methyl-cis,cis-muconic semialdehyde + NAD+ + H2O <=> 2-Hydroxy-5-methyl-cis,cis-muconate + NADH + H+ (R05353, EC 1.2.1.85). Catalysed by aminomuconate-semialdehyde/2-hydroxymuconate-6-semialdehyde dehydrogenase: Daro_2775, Daro_3787, Daro_3806.
10) 2-Hydroxy-5-methyl-cis,cis-muconate <=> 2-Oxo-5-methyl-cis-muconate (R05389, EC 5.3.2.6). Catalysed by 4-oxalocrotonate tautomerase: Daro_0360, Daro_3780.
11) 2-Oxo-5-methyl-cis-muconate => 2-Hydroxy-cis-hex-2,4-dienoate. 2-Oxo-5-methyl-cis-muconate <=> 2-Hydroxy-cis-hex-2,4-dienoate + CO2 (R05374, EC 4.1.1.77). Catalysed by 2-oxo-3-hexenedioate decarboxylase: Daro_2773, Daro_3781.
* Alternative to steps 9-11: 2-Hydroxy-5-methyl-cis,cis-muconic semialdehyde => 2-Hydroxy-cis-hex-2,4-dienoate. 2-Hydroxy-5-methyl-cis,cis-muconic semialdehyde + H2O <=> Formate + 2-Hydroxy-cis-hex-2,4-dienoate (R05865, EC 3.7.1.9). Catalysed by 2-hydroxymuconate-semialdehyde hydrolase: Daro_1331, Daro_3786.
12) 2-Hydroxy-cis-hex-2,4-dienoate => 4-Hydroxy-2-oxohexanoic acid. 2-Hydroxy-cis-hex-2,4-dienoate + H2O <=> 4-Hydroxy-2-oxohexanoic acid (R05864, EC 4.2.1.132). Catalysed by 2-oxopent-4-enoate/cis-2-oxohex-4-enoate hydratase: Daro_2774, Daro_3785.
13) 4-Hydroxy-2-oxohexanoic acid => Pyruvate + Propanal. Propanal + Pyruvate <=> 4-Hydroxy-2-oxohexanoic acid (R05298, EC 4.1.3.43). Catalysed by 4-hydroxy-2-oxovalerate/4-hydroxy-2-oxohexanoate aldolase: Daro_0907, Daro_1356, Daro_3782, Daro_3808.
14) Propanal => Propanoyl-CoA. Propanal + NAD+ + CoA <=> Propanoyl-CoA + NADH + H+ (R09097, EC 1.2.1.87). Catalysed by acetaldehyde/propanal dehydrogenase: Daro_0906, Daro_1355, Daro_3783, Daro_3807.

Benzene degradation, benzene => catechol (module M00548, complete in this genome):
1) Benzene => Phenol. Benzene + Oxygen + NADH + H+ <=> Phenol + NAD+ + H2O (R10042, EC 1.14.13.244). Catalysed by phenol/toluene 2-monooxygenase (NADH) P3/A3: Daro_3794; phenol/toluene 2-monooxygenase (NADH) P1/A1: Daro_3796; phenol/toluene 2-monooxygenase (NADH) P2/A2: Daro_3795; phenol/toluene 2-monooxygenase (NADH) P4/A4: Daro_3793; phenol/toluene 2-monooxygenase (NADH) P5/A5: Daro_3792; phenol/toluene 2-monooxygenase (NADH) P0/A0: Daro_3797.
2) Phenol => Catechol. Phenol + Oxygen + NADH + H+ <=> Catechol + NAD+ + H2O (R10043, EC 1.14.13.244). Catalysed by phenol/toluene 2-monooxygenase (NADH) P3/A3: Daro_3794; phenol/toluene 2-monooxygenase (NADH) P1/A1: Daro_3796; phenol/toluene 2-monooxygenase (NADH) P2/A2: Daro_3795; phenol/toluene 2-monooxygenase (NADH) P4/A4: Daro_3793; phenol/toluene 2-monooxygenase (NADH) P5/A5: Daro_3792; phenol/toluene 2-monooxygenase (NADH) P0/A0: Daro_3797.

Further reactions:
* Cyclohexane-1-carboxylate => trans-4-Hydroxycyclohexanecarboxylate. Cyclohexane-1-carboxylate + 2 Reduced ferredoxin + Oxygen + 2 H+ <=> trans-4-Hydroxycyclohexanecarboxylate + 2 Oxidized ferredoxin + H2O (R13327, EC 1.14.15.40). Catalysed by ferredoxin, 2Fe-2S: Daro_1955.
* 3-Oxoadipyl-CoA => Succinyl-CoA + Acetyl-CoA. Succinyl-CoA + Acetyl-CoA <=> CoA + 3-Oxoadipyl-CoA (R00829, EC 2.3.1.16, 2.3.1.174). Catalysed by acetyl-CoA acyltransferase: Daro_1550, Daro_2352, Daro_0375.
* 2-Carboxy-2,5-dihydro-5-oxofuran-2-acetate <=> 2-Oxo-2,3-dihydrofuran-5-acetate. 2-Carboxy-2,5-dihydro-5-oxofuran-2-acetate <=> 2-Oxo-2,3-dihydrofuran-5-acetate + CO2 (R03470, EC 4.1.1.44). Catalysed by 4-carboxymuconolactone decarboxylase: Daro_2931.
* 3,4-Dihydroxybenzoate => 4-Carboxy-2-hydroxymuconate semialdehyde. 3,4-Dihydroxybenzoate + Oxygen <=> 4-Carboxy-2-hydroxymuconate semialdehyde (R01632, EC 1.13.11.8). Catalysed by protocatechuate 4,5-dioxygenase, beta chain: Daro_3248.
* 3-Hydroxypimeloyl-CoA => 3-Oxopimeloyl-CoA. 3-Hydroxypimeloyl-CoA + NAD+ <=> 3-Oxopimeloyl-CoA + NADH + H+ (R05305, EC 1.1.1.35). Catalysed by 3-hydroxyacyl-CoA dehydrogenase / enoyl-CoA hydratase / 3-hydroxybutyryl-CoA epimerase: Daro_1547; 3-hydroxyacyl-CoA dehydrogenase / enoyl-CoA hydratase / 3-hydroxybutyryl-CoA epimerase / enoyl-CoA isomerase: Daro_2350; 3-hydroxyacyl-CoA dehydrogenase: Daro_1549.
* 3-Oxopimeloyl-CoA => Glutaryl-CoA. 3-Oxopimeloyl-CoA + CoA <=> Glutaryl-CoA + Acetyl-CoA (R05586, EC 2.3.1.16). Catalysed by acetyl-CoA acyltransferase: Daro_1550, Daro_2352, Daro_0375.
* Glutaryl-CoA => Crotonoyl-CoA. Glutaryl-CoA + Electron-transferring flavoprotein <=> Crotonoyl-CoA + Reduced electron-transferring flavoprotein + CO2 (R02488, EC 1.3.8.6). Catalysed by glutaryl-CoA dehydrogenase: Daro_0539.
* Crotonoyl-CoA => (S)-3-Hydroxybutanoyl-CoA. (S)-3-Hydroxybutanoyl-CoA <=> Crotonoyl-CoA + H2O (R03026, EC 4.2.1.17). Catalysed by enoyl-CoA hydratase: Daro_0176, Daro_0382; 3-hydroxyacyl-CoA dehydrogenase / enoyl-CoA hydratase / 3-hydroxybutyryl-CoA epimerase: Daro_1547; 3-hydroxyacyl-CoA dehydrogenase / enoyl-CoA hydratase / 3-hydroxybutyryl-CoA epimerase / enoyl-CoA isomerase: Daro_2350.
* (S)-3-Hydroxybutanoyl-CoA => Acetoacetyl-CoA. (S)-3-Hydroxybutanoyl-CoA + NADP+ <=> Acetoacetyl-CoA + NADPH + H+ (R01976, EC 1.1.1.157). Catalysed by 3-hydroxybutyryl-CoA dehydrogenase: Daro_0372.
* Acetoacetyl-CoA => Acetyl-CoA. 2 Acetyl-CoA <=> CoA + Acetoacetyl-CoA (R00238, EC 2.3.1.16, 2.3.1.9). Catalysed by acetyl-CoA C-acetyltransferase: Daro_0098, Daro_1545, Daro_3022; acetyl-CoA acyltransferase: Daro_1550, Daro_2352, Daro_0375.
* 3-Sulfocatechol => 2-Hydroxymuconate. 3-Sulfocatechol + Oxygen + H2O <=> 2-Hydroxymuconate + Sulfite (R07795, EC 1.13.11.2). Catalysed by catechol 2,3-dioxygenase: Daro_2776, Daro_3789, Daro_3805.
* Benzoate => (1R,6S)-1,6-Dihydroxycyclohexa-2,4-diene-1-carboxylate. Benzoate + NADH + H+ + Oxygen <=> (1R,6S)-1,6-Dihydroxycyclohexa-2,4-diene-1-carboxylate + NAD+ (R05621, EC 1.14.12.10). Catalysed by benzoate/toluate 1,2-dioxygenase subunit alpha: Daro_2778; benzoate/toluate 1,2-dioxygenase subunit beta: Daro_2779; benzoate/toluate 1,2-dioxygenase reductase component: Daro_1359, Daro_2780.
* (1R,6S)-1,6-Dihydroxycyclohexa-2,4-diene-1-carboxylate => Catechol. (1R,6S)-1,6-Dihydroxycyclohexa-2,4-diene-1-carboxylate + NAD+ <=> Catechol + NADH + CO2 + H+ (R00813, EC 1.3.1.25). Catalysed by dihydroxycyclohexadiene carboxylate dehydrogenase: Daro_2781.
* Benzoate => (1R,6S)-1,6-Dihydroxycyclohexa-2,4-diene-1-carboxylate. Benzoate + NADPH + H+ + Oxygen <=> (1R,6S)-1,6-Dihydroxycyclohexa-2,4-diene-1-carboxylate + NADP+ (R05622, EC 1.14.12.10). Catalysed by benzoate/toluate 1,2-dioxygenase subunit alpha: Daro_2778; benzoate/toluate 1,2-dioxygenase subunit beta: Daro_2779; benzoate/toluate 1,2-dioxygenase reductase component: Daro_1359, Daro_2780.

Compounds on the reference map, across all species:
Pyruvate; Acetyl-CoA; Oxaloacetate; Acetaldehyde; Catechol; Succinyl-CoA; Phenol; 4-Hydroxybenzoate; Benzoate; 2,3-Dihydroxybenzoate; 3,4-Dihydroxybenzoate; Acetoacetyl-CoA; Benzoyl-CoA; Glutaryl-CoA; Hydroquinone; 3-Hydroxybenzoate; 2-Hydroxy-2,4-pentadienoate; 2,5-Dihydroxybenzoate; 2-Hydroxymuconate semialdehyde; 3-Oxoadipate; Crotonoyl-CoA; Pimeloyl-CoA; (S)-3-Hydroxybutanoyl-CoA; 3-Carboxy-cis,cis-muconate; 2-Carboxy-2,5-dihydro-5-oxofuran-2-acetate; Benzene; Resorcinol; 2-Maleylacetate; 3-Oxoadipyl-CoA; Glutaconyl-1-CoA; cis,cis-Muconate; 2-Hydroxymuconate; 4-Methoxybenzoate; Benzene-1,2,4-triol; 4-Hydroxybenzoyl-CoA; gamma-Oxalocrotonate; 2-Oxo-2,3-dihydrofuran-5-acetate; 4-Hydroxy-2-oxopentanoate; 2-Pyrone-4,6-dicarboxylate; 3-Hydroxy-cis,cis-muconate; cis-1,2-Dihydrobenzene-1,2-diol; 4-Carboxy-4-hydroxy-2-oxoadipate; (1E,3E)-4-Hydroxybuta-1,3-diene-1,2,4-tricarboxylate; (1E)-4-Oxobut-1-ene-1,2,4-tricarboxylate; 3-Carboxy-2-hydroxymuconate semialdehyde; 4-Carboxy-2-hydroxymuconate semialdehyde; 3-Carboxy-2,5-dihydro-5-oxofuran-2-acetate; 2-Hydroxy-2-hydropyrone-4,6-dicarboxylate; Parapyruvate; 4-Methylene-2-oxoglutarate; (1R,6S)-1,6-Dihydroxycyclohexa-2,4-diene-1-carboxylate; Cyclohexa-1,5-diene-1-carbonyl-CoA; 2-Aminobenzenesulfonate; 3-Sulfocatechol; 3-Hydroxypimeloyl-CoA; 3-Oxopimeloyl-CoA; 6-Carboxyhex-2-enoyl-CoA; 6-Hydroxycyclohex-1-ene-1-carbonyl-CoA; Cyclohexa-2,5-diene-1-carbonyl-CoA; Cyclohexa-1,4-diene-1-carbonyl-CoA; Cyclohex-1-ene-1-carbonyl-CoA; 2-Hydroxycyclohexane-1-carbonyl-CoA; 2-Oxocyclohexane-1-carbonyl-CoA; 6-Oxocyclohex-1-ene-1-carbonyl-CoA; Cyclohexane-1-carboxylate; Cyclohexane-1-carbonyl-CoA; 5-Carboxy-2-pentenoyl-CoA; (S)-5-Oxo-2,5-dihydrofuran-2-acetate; 3,4-Didehydroadipyl-CoA; 3,4-Didehydroadipyl-CoA semialdehyde; 2,3-Epoxy-2,3-dihydrobenzoyl-CoA; 2,6-Dihydroxybenzoate

Modules complete in this genome:
* Benzene degradation, benzene => catechol (M00548)
* Benzoate degradation, benzoate => catechol / methylbenzoate => methylcatechol (M00551)
* Catechol meta-cleavage, catechol => acetyl-CoA / 4-methylcatechol => propanoyl-CoA (M00569)
